Polysaccharide Lyase family PL4_2

CAZy family.
Activities in Family: : Rhamnogalacturonan endolyase (EC 4.2.2.23);
Activities in Sub Family: No known activity in this subfamily.
Mechanism: b-elimination
3D Structure Status: β-sandwich + β-sheet